Pentose and glucuronate interconversion in Cohaesibacter gelatinilyticus

Class: Carbohydrate metabolism. Proteins placed by automatic annotation (unreviewed entries).

Member: mannonate dehydratase (EC 4.2.1.8). Genes: uxuA (SAMN06265368_0073, A0A285N8M1)
  D-mannonate = 2-dehydro-3-deoxy-D-gluconate + H2O [RHEA:20097]
